Pyridoxal phosphate biosynthesis in Phnomibacter ginsenosidimutans SB-02

Genome GCF_009740285.1 (Bacteroidota); 5 of 8 orthologous groups present.

- PdxB, 4-phosphoerythronate dehydrogenase (COG1052; EC 1.1.1.290): GLV81_RS04685 (WP_157477299.1, 330 aa)
  4-phospho-D-erythronate + NAD(+) = (R)-3-hydroxy-2-oxo-4-phosphooxybutanoate + NADH + H(+)
- dxs, Deoxyxylulose-5-phosphate synthase (COG1154; EC 2.2.1.7): GLV81_RS14755 (WP_157480768.1, 645 aa)
  D-glyceraldehyde 3-phosphate + pyruvate + H(+) = 1-deoxy-D-xylulose 5-phosphate + CO2
- pdxA, 4-hydroxy-L-threonine phosphate dehydrogenase PdxA (COG1995; EC 1.1.1.262): GLV81_RS12720 (WP_157479198.1, 343 aa), GLV81_RS16020 (WP_157479766.1, 362 aa)
  4-(phosphooxy)-L-threonine + NAD(+) = 3-amino-2-oxopropyl phosphate + CO2 + NADH
- pdxJ, Pyridoxine 5'-phosphate synthase PdxJ (COG0854; EC 2.6.99.2): GLV81_RS07285 (WP_246186308.1, 187 aa), GLV81_RS20135 (WP_246186307.1, 65 aa)
  3-amino-2-oxopropyl phosphate + 1-deoxy-D-xylulose 5-phosphate = pyridoxine 5'-phosphate + phosphate + 2 H2O + H(+)
- pdxH, Pyridoxine/pyridoxamine 5'-phosphate oxidase (COG0259; EC 1.4.3.5): GLV81_RS03065 (WP_157476760.1, 215 aa)
  (1) pyridoxamine 5'-phosphate + O2 + H2O = pyridoxal 5'-phosphate + H2O2 + NH4(+). (2) pyridoxine 5'-phosphate + O2 = pyridoxal 5'-phosphate + H2O2
Not found in this genome: pdxK (COG2240), SNZ1 (COG0214), SNZ2 (COG0311)
